# DNA damage response > homologous recombination repair (HR) > DNA resection MRE11-RAD50-NBS1 (MRN) complex

Organism: Fragaria vesca
Source: MapMan bin assignment (PLAZA 5.0)

DNA damage response > homologous recombination repair (HR) > DNA resection MRE11-RAD50-NBS1 (MRN) complex > component MRE11 (1):
- FvH4_3g21040

DNA damage response > homologous recombination repair (HR) > DNA resection MRE11-RAD50-NBS1 (MRN) complex > component RAD50 (1):
- FvH4_4g13300

DNA damage response > homologous recombination repair (HR) > DNA resection MRE11-RAD50-NBS1 (MRN) complex > component NBS1 (1):
- FvH4_5g39750

Identifier: 14.3.3
Parent bin: DNA damage response > homologous recombination repair (HR)
Child terms with annotated genes: DNA damage response > homologous recombination repair (HR) > DNA resection MRE11-RAD50-NBS1 (MRN) complex > component MRE11 (1); DNA damage response > homologous recombination repair (HR) > DNA resection MRE11-RAD50-NBS1 (MRN) complex > component RAD50 (1); DNA damage response > homologous recombination repair (HR) > DNA resection MRE11-RAD50-NBS1 (MRN) complex > component NBS1 (1)
